L-methionine biosynthesis via salvage pathway in Niallia endozanthoxylica

Class: Amino-acid biosynthesis. Proteins placed by automatic annotation (unreviewed entries).

Sub-pathway: S-methyl-5-thio-alpha-D-ribose 1-phosphate from S-methyl-5'-thioadenosine (hydrolase route)
Step 1 of 2: adenosylhomocysteine nucleosidase (EC 3.2.2.9); methylthioadenosine nucleosidase (EC 3.2.2.16). Genes: mtnN (F4V44_11030, A0A5J5HXJ9)
  S-methyl-5'-thioadenosine + H2O = 5-(methylsulfanyl)-D-ribose + adenine [RHEA:13617]
  5'-deoxyadenosine + H2O = 5-deoxy-D-ribose + adenine [RHEA:29859]
  S-adenosyl-L-homocysteine + H2O = S-(5-deoxy-D-ribos-5-yl)-L-homocysteine + adenine [RHEA:17805]

Sub-pathway: L-methionine from S-methyl-5-thio-alpha-D-ribose 1-phosphate
Step 4 of 6: 2-hydroxy-3-keto-5-methylthiopentenyl-1-phosphate phosphatase (EC 3.1.3.87). Genes: mtnX (F4V44_04650, A0A5J5I0U4)
  2-hydroxy-5-methylsulfanyl-3-oxopent-1-enyl phosphate + H2O = 1,2-dihydroxy-5-(methylsulfanyl)pent-1-en-3-one + phosphate [RHEA:14481]
Step 5 of 6: acireductone dioxygenase (Fe(2+)-requiring) (EC 1.13.11.54); acireductone dioxygenase (Ni(2+)-requiring) (EC 1.13.11.53). Genes: mtnD (F4V44_04655, A0A5J5I4P4)
  1,2-dihydroxy-5-(methylsulfanyl)pent-1-en-3-one + O2 = 4-methylsulfanyl-2-oxobutanoate + formate + 2 H(+) [RHEA:24504]
  1,2-dihydroxy-5-(methylsulfanyl)pent-1-en-3-one + O2 = 3-(methylsulfanyl)propanoate + CO + formate + 2 H(+) [RHEA:14161]
